Purine and Pyrimidine Biosynthesis in Marinobacter santoriniensis NKSG1
Subsystem of EMBL GEMs Marinobacter santoriniensis NKSG1, a genome-scale metabolic model of Marinobacter santoriniensis NKSG1. It holds 22 reactions and 21 genes.
The model file names no subsystems; reactions are grouped by the subsystem or pathway that their identifiers have in BiGG, VMH, KEGG or MetaCyc, so a group may be only a fragment of its pathway.

reaction | equation | compartment | EC | gene rule | PMID
ADSS: Adenylosuccinate synthase | L-Aspartate + GTP + IMP => N6-(1,2-Dicarboxyethyl)-AMP + GDP + 2 H+ + Phosphate | cytosol | 6.3.4.4 | WP_008938993.1 | -
ADSL1r: Adenylsuccinate lyase | N6-(1,2-Dicarboxyethyl)-AMP <=> AMP + Fumarate | cytosol | 4.3.2.2 | WP_008938627.1 | -
ADSL2r: Adenylosuccinate lyase | (S)-2-[5-Amino-1-(5-phospho-D-ribosyl)imidazole-4-carboxamido]succinate <=> 5-Amino-1-(5-Phospho-D-ribosyl)imidazole-4-carboxamide + Fumarate | cytosol | 4.3.2.2 | WP_008938627.1 | -
AICART: Phosphoribosylaminoimidazolecarboxamide formyltransferase | 10-Formyltetrahydrofolate + 5-Amino-1-(5-Phospho-D-ribosyl)imidazole-4-carboxamide <=> 5-Formamido-1-(5-phospho-D-ribosyl)imidazole-4-carboxamide + 5,6,7,8-Tetrahydrofolate | cytosol | 2.1.2.3 | WP_008939578.1 | -
IMPC: IMP cyclohydrolase | H2O + IMP <=> 5-Formamido-1-(5-phospho-D-ribosyl)imidazole-4-carboxamide | cytosol | 3.5.4.10 | WP_008939578.1 | -
GARFT: Phosphoribosylglycinamide formyltransferase | 10-Formyltetrahydrofolate + N1-(5-Phospho-D-ribosyl)glycinamide <=> N2-Formyl-N1-(5-phospho-D-ribosyl)glycinamide + H+ + 5,6,7,8-Tetrahydrofolate | cytosol | 2.1.2.2 | WP_008937978.1 | -
PRFGS: Phosphoribosylformylglycinamidine synthase | ATP + N2-Formyl-N1-(5-phospho-D-ribosyl)glycinamide + L-Glutamine + H2O => ADP + 2-(Formamido)-N1-(5-phospho-D-ribosyl)acetamidine + L-Glutamate + H+ + Phosphate | cytosol | 6.3.5.3 | WP_008937919.1 | -
PRAIS: Phosphoribosylaminoimidazole synthase | ATP + 2-(Formamido)-N1-(5-phospho-D-ribosyl)acetamidine => ADP + 5-amino-1-(5-phospho-D-ribosyl)imidazole + 2 H+ + Phosphate | cytosol | 6.3.3.1 | WP_008937979.1 | -
ASPCT: Aspartate carbamoyltransferase | L-Aspartate + Carbamoyl phosphate => N-Carbamoyl-L-aspartate + H+ + Phosphate | cytosol | 2.1.3.2 | WP_008939830.1 | -
DHORTS: Dihydroorotase | (S)-Dihydroorotate + H2O <=> N-Carbamoyl-L-aspartate + H+ | cytosol | 3.5.2.3 | WP_008937898.1 or WP_008939829.1 | -
CTPS2: CTP synthase (glutamine) | ATP + L-Glutamine + H2O + UTP => ADP + CTP + L-Glutamate + 2 H+ + Phosphate | cytosol | 6.3.4.2 | WP_008937951.1 | -
DHORD2: Dihydoorotic acid dehydrogenase (quinone8) | (S)-Dihydroorotate + Ubiquinone-8 => Orotate + Ubiquinol-8 | cytosol | - | WP_008938059.1 | -
ORPT: Orotate phosphoribosyltransferase | Orotidine 5'-phosphate + Diphosphate <=> Orotate + 5-Phospho-alpha-D-ribose 1-diphosphate | cytosol | 2.4.2.10 | WP_008940596.1 | -
GLUPRT: Glutamine phosphoribosyldiphosphate amidotransferase | L-Glutamine + H2O + 5-Phospho-alpha-D-ribose 1-diphosphate => L-Glutamate + Diphosphate + 5-Phospho-beta-D-ribosylamine | cytosol | 2.4.2.14 | WP_008938443.1 | -
PRAGSr: Phosphoribosylglycinamide synthase | ATP + Glycine + 5-Phospho-beta-D-ribosylamine <=> ADP + N1-(5-Phospho-D-ribosyl)glycinamide + H+ + Phosphate | cytosol | 6.3.4.13 | WP_008939579.1 | -
GART: GAR transformylase-T | ATP + Formate + N1-(5-Phospho-D-ribosyl)glycinamide => ADP + N2-Formyl-N1-(5-phospho-D-ribosyl)glycinamide + H+ + Phosphate | cytosol | 2.1.2.- | WP_008937925.1 | -
DHORD5: Dihydroorotic acid (menaquinone-8) | (S)-Dihydroorotate + Menaquinone 8 => Menaquinol 8 + Orotate | cytosol | - | WP_008938059.1 | -
DHORDi: Dihydoorotic acid dehydrogenase  irreversible | (S)-Dihydroorotate + O2 => Hydrogen peroxide + Orotate | cytosol | 1.3.99.11 | WP_008938059.1 | -
IMPD: IMP dehydrogenase | H2O + IMP + NAD+ => H+ + NADH + Xanthosine 5'-phosphate | cytosol | 1.1.1.205 | WP_008938592.1 or WP_008940352.1 | -
GMPS2: GMP synthase | ATP + L-Glutamine + H2O + Xanthosine 5'-phosphate => AMP + L-Glutamate + GMP + 2 H+ + Diphosphate | cytosol | 6.3.5.2 | WP_008937523.1 or WP_008938591.1 | -
OMPDC: Orotidine-5'-phosphate decarboxylase | H+ + Orotidine 5'-phosphate => CO2 + UMP | cytosol | 4.1.1.23 | WP_040886644.1 | -
PRASCSi: Phosphoribosylaminoimidazolesuccinocarboxamide synthase | 5-amino-1-(5-phospho-D-ribosyl)imidazole-4-carboxylate + L-Aspartate + ATP => (S)-2-[5-Amino-1-(5-phospho-D-ribosyl)imidazole-4-carboxamido]succinate + ADP + H+ + Phosphate | cytosol | 6.3.2.6 | WP_008938565.1 | -

Genes: WP_008938627.1, WP_008938993.1, WP_008939578.1, WP_008939830.1, WP_008937951.1, WP_008938059.1, WP_008937898.1, WP_008939829.1, WP_008937978.1, WP_008937925.1, WP_008938443.1, WP_008937523.1, WP_008938591.1, WP_008938592.1, WP_008940352.1, WP_040886644.1, WP_008940596.1, WP_008939579.1, WP_008937979.1, WP_008938565.1, WP_008937919.1